2838470.7 (emmamglass/ProbioticsAndWomensHealth): genome-scale metabolic model of Candidatus Bacteroides intestinigallinarum
File 2838470.7.sbml in the GitHub repository emmamglass/ProbioticsAndWomensHealth.

The model has 1216 reactions, 1288 metabolites and 1276 genes. Metabolites by compartment: cytosol 1241, extracellular 47.
The model file names no subsystems; reactions are grouped by the subsystem or pathway that their identifiers have in BiGG, VMH, KEGG or MetaCyc, so a group may be only a fragment of its pathway.

Subsystems (reactions, genes):
- Reactions with no subsystem: 113, 256
- Purine metabolism: 77, 99
- Pyrimidine metabolism: 63, 58
- Exchange and demand reactions: 48, 0
- Fatty acid biosynthesis: 43, 31
- Transport: 40, 0
- Porphyrin and chlorophyll metabolism: 33, 42
- Glycolysis / Gluconeogenesis: 26, 52
- Arginine and proline metabolism: 25, 29
- Glycine, serine and threonine metabolism: 24, 31
- Fructose and mannose metabolism: 23, 40
- Cysteine and methionine metabolism: 23, 41
- Galactose metabolism: 21, 77
- Ubiquinone and other terpenoid-quinone biosynthesis: 21, 26
- Lipopolysaccharide biosynthesis: 20, 28
- Metabolism of xenobiotics by cytochrome P450: 20, 2
- Glycerophospholipid metabolism: 19, 27
- Pentose and glucuronate interconversions: 19, 27
- Pentose phosphate pathway: 18, 28
- Alanine, aspartate and glutamate metabolism: 18, 37
- Folate biosynthesis: 17, 20
- Nicotinate and nicotinamide metabolism: 17, 21
- Phenylalanine, tyrosine and tryptophan biosynthesis: 17, 23
- Amino sugar and nucleotide sugar metabolism: 17, 52
- Valine, leucine and isoleucine biosynthesis: 17, 9
- One carbon pool by folate: 17, 13
- Starch and sucrose metabolism: 16, 66
- Lysine biosynthesis: 15, 29
- Histidine metabolism: 14, 20
- Vitamin B6 metabolism: 14, 12
- Pyruvate metabolism: 13, 19
- Pantothenate and CoA biosynthesis: 13, 13
- Terpenoid backbone biosynthesis: 12, 12
- Citrate cycle (TCA cycle): 11, 22
- Valine, leucine and isoleucine degradation: 11, 15
- Riboflavin metabolism: 10, 13
- Glyoxylate and dicarboxylate metabolism: 10, 20
- Drug metabolism - other enzymes: 10, 11
- Propanoate metabolism: 9, 11
- Phenylalanine metabolism: 9, 18
- Sphingolipid metabolism: 8, 72
- Methane metabolism: 8, 14
- Thiamine metabolism: 8, 21
- Streptomycin biosynthesis: 8, 25
- Peptidoglycan biosynthesis: 8, 10
- Glycerolipid metabolism: 7, 21
- Tryptophan metabolism: 7, 8
- Biotin metabolism: 7, 9
- Butanoate metabolism: 7, 5
- Chlorocyclohexane and chlorobenzene degradation: 7, 6
- Nitrogen metabolism: 6, 18
- Selenocompound metabolism: 6, 26
- Inositol phosphate metabolism: 6, 12
- Benzoate degradation: 6, 9
- Glucosinolate biosynthesis: 6, 1
- Toluene degradation: 6, 6
- Fatty Acid Degradation: 5, 4
- Tyrosine metabolism: 5, 3
- Glutathione metabolism: 5, 9
- Carotenoid biosynthesis: 5, 1
- Sulfur metabolism: 4, 5
- D-Glutamine and D-glutamate metabolism: 4, 4
- Taurine and hypotaurine metabolism: 4, 3
- Primary bile acid biosynthesis: 4, 2
- Ascorbate and aldarate metabolism: 4, 6
- Drug metabolism - cytochrome P450: 4, 2
- Monoterpenoid biosynthesis: 4, 1
- Biosynthesis of ansamycins: 3, 4
- Lipoic acid metabolism: 3, 3
- D-Alanine metabolism: 3, 5
- beta-Alanine metabolism: 3, 5
- fatty acid beta-oxidation II (peroxisome): 3, 3
- Retinol metabolism: 3, 2
- Styrene degradation: 3, 4
- Fluorobenzoate degradation: 3, 5
- Steroid hormone biosynthesis: 3, 4
- Xylene degradation: 3, 2
- dTDP-3-acetamido-alpha-D-fucose biosynthesis: 2, 2
- molybdenum cofactor biosynthesis: 2, 2
- Carbon fixation in photosynthetic organisms: 2, 4
- Phosphonate and phosphinate metabolism: 2, 2
- Butirosin and neomycin biosynthesis: 2, 6
- Cyanoamino acid metabolism: 2, 26
- Phenylpropanoid biosynthesis: 2, 27
- Chloroalkane and chloroalkene degradation: 2, 4
- Naphthalene degradation: 2, 1
- Aminobenzoate degradation: 2, 3
- Caprolactam degradation: 2, 5
- Arachidonic acid metabolism: 2, 2
- Limonene and pinene degradation: 2, 2
- capsaicin biosynthesis: 2, 0
- archaetidylserine and archaetidylethanolamine biosynthesis: 2, 0
- lactose degradation II: 1, 34
- Polycyclic aromatic hydrocarbon degradation: 1, 1
- Glycosphingolipid biosynthesis - ganglio series: 1, 24
- Penicillin and cephalosporin biosynthesis: 1, 3
- C5-Branched dibasic acid metabolism: 1, 3
- Biosynthesis of unsaturated fatty acids: 1, 7
- Flavone and flavonol biosynthesis: 1, 2
- enterobacterial common antigen biosynthesis: 1, 3
- N-Glycan biosynthesis: 1, 4
- superpathway of (Kdo)2-lipid A biosynthesis: 1, 1
- Kdo transfer to lipid IVA III (Chlamydia): 1, 3
- Biosynthesis of type II polyketide products: 1, 1
- pyruvate fermentation to acetate and lactate I: 1, 3
- superpathway of cytosolic glycolysis (plants), pyruvate dehydrogenase and TCA cycle: 1, 4
- Ether lipid metabolism: 1, 2
- cyanate degradation: 1, 2
- Lysine degradation: 1, 1
- superpathway of seleno-compound metabolism: 1, 4
- beta-alanine biosynthesis II: 1, 2
- Fatty acid elongation: 1, 1
- Biosynthesis of 12-, 14- and 16-membered macrolides: 1, 1
- Rapoport-Luebering glycolytic shunt: 1, 1
- Carbon fixation pathways in prokaryotes: 1, 1
- L-proline biosynthesis II (from arginine): 1, 0
- L-lysine biosynthesis I: 1, 0
- poly(ribitol phosphate) wall teichoic acid biosynthesis I (B. subtilis): 1, 0
- 4-aminophenol degradation: 1, 0
- Bisphenol degradation: 1, 0
- rubber biosynthesis: 1, 0
- nitrate reduction I (denitrification): 1, 0
- oleoresin monoterpene volatiles biosynthesis: 1, 0
- iron reduction and absorption: 1, 0
- assimilatory sulfate reduction II: 1, 0
- 1,3-propanediol biosynthesis (engineered): 1, 0

Biomass reaction Biomass Reaction: 0.4 Protein biosynthesis + 0.15 RNA transcription + 0.05 DNA replication + 0.05 Lipid + 0.2 Cell Wall polymer + 0.2 Cofactor Pool + 20 H2O + 20 ATP => Biomass + 20 ADP + 20 Phosphate